MapMan bin: Cell cycle organisation > mitosis and meiosis > metaphase to anaphase transition > Anaphase-Promoting Complex/Cyclosome (APC/C)-dependent ubiquitination > APC/C E3 ubiquitin protein ligase complex > arc lamp subcomplex > component APC8
Species: Fragaria vesca
Database: MapMan bin assignment (PLAZA 5.0)
Identifier: 13.3.3.1.1.2.4
Parent bin: Cell cycle organisation > mitosis and meiosis > metaphase to anaphase transition > Anaphase-Promoting Complex/Cyclosome (APC/C)-dependent ubiquitination > APC/C E3 ubiquitin protein ligase complex > arc lamp subcomplex

Genes assigned to this bin (1):
- FvH4_5g16310
